# Lmtk2
Organism: Mus musculus (translated from human by orthology)
Modification: phosphorylation
Protein name: Serine/threonine-protein kinase LMTK2

Substrates and sites (the sources may list a subunit or partner of the modifying enzyme):
Cftr: Ser732 [HPRD, PhosphoSite, RLIMS-P, SIGNOR, Sparser, phosphoELM; PMID 24727471, 26835446, 29631601, 33880743]
Ppp1ca: Thr320 [PhosphoSite, SIGNOR; PMID 12393858]
Pygb: Ser15 [HPRD, PhosphoSite, phosphoELM]